# Mismatch repair - Bacillus toyonensis
KEGG pathway bty03430
Organism: Bacillus toyonensis (Prokaryotes > Bacteria > Bacilli > Bacillus)
Projected from a reference pathway through KEGG orthologs, so not all of it need apply to this organism.
Class: Genetic Information Processing > Replication and repair

DNA mismatch repair (MMR) is a highly conserved biological pathway that plays a key role in maintaining genomic stability. MMR corrects DNA mismatches generated during DNA replication, thereby preventing mutations from becoming permanent in dividing cells. MMR also suppresses homologous recombination and was recently shown to play a role in DNA damage signaling. Defects in MMR are associated with genome-wide instability, predisposition to certain types of cancer including HNPCC, resistance to certain chemotherapeutic agents, and abnormalities in meiosis and sterility in mammalian systems. The Escherichia coli MMR pathway has been extensively studied and is well characterized. In E. coli, the mismatch-activated MutS-MutL-ATP complex licenses MutH to incise the nearest unmethylated GATC sequence. UvrD and an exonuclease generate a gap. This gap is filled by pol III and DNA ligase. The GATC sites are then methylated by Dam. Several human MMR proteins have been identified based on their homology to E. coli MMR proteins. These include human homologs of MutS and MutL. Although E. coli MutS and MutL proteins are homodimers, human MutS and MutL homologs are heterodimers. The role of hemimethylated dGATC sites as a signal for strand discrimination is not conserved from E. coli to human. Human MMR is presumed to be nick-directed in vivo, and is thought to discriminate daughter and template strands using a strand-specific nick.

## Genes
- Btoyo_1004: DNA mismatch repair protein MutS [K03555]
- Btoyo_0701: Clostridial MutS2-related protein [K07456]
- Btoyo_1790: Recombination inhibitory protein MutS2 [K07456]
- Btoyo_1003: DNA mismatch repair protein MutL [K03572]
- Btoyo_0100: uvrD/Rep helicase family protein [K03657; EC 5.6.2.4]
- Btoyo_3018: ATP-dependent DNA helicase UvrD/PcrA [K03657; EC 5.6.2.4]
- Btoyo_3705: helicase, UvrD/Rep family [K03657; EC 5.6.2.4]
- Btoyo_3863: putative ATP-dependent DNA helicase YjcD [K03657; EC 5.6.2.4]
- Btoyo_1423: Exodeoxyribonuclease VII large subunit [K03601; EC 3.1.11.6]
- Btoyo_1422: Exodeoxyribonuclease VII small subunit [K03602; EC 3.1.11.6]
- Btoyo_1648: Single-stranded-DNA-specific exonuclease RecJ [K07462; EC 3.1.-.-]
- Btoyo_2672: Single-stranded DNA-binding protein [K03111]
- Btoyo_4790: Single-stranded DNA-binding protein [K03111]
- Btoyo_1841: DNA polymerase III alpha subunit [K02337; EC 2.7.7.7]
- Btoyo_1053: DNA polymerase III alpha subunit [K03763; EC 2.7.7.7]
- Btoyo_2690: DNA polymerase III beta subunit [K02338; EC 2.7.7.7]
- Btoyo_2712: DNA polymerase III subunits gamma and tau [K02343; EC 2.7.7.7]
- Btoyo_1564: DNA polymerase III delta subunit [K02340; EC 2.7.7.7]
- Btoyo_2726: DNA polymerase III delta prime subunit [K02341; EC 2.7.7.7]
- Btoyo_0819: DNA polymerase III alpha subunit [K02342; EC 2.7.7.7]
- Btoyo_3019: DNA ligase [K01972; EC 6.5.1.2]
